EMBL GEMs Chthoniobacter flavus Ellin428: Glyoxylate Metabolism
Organism: Chthoniobacter flavus Ellin428
3 reactions and 3 genes.
The model file names no subsystems; reactions are grouped by the subsystem or pathway that their identifiers have in BiGG, VMH, KEGG or MetaCyc, so a group may be only a fragment of its pathway.

- ATP + (R)-Glycerate => 3-Phospho-D-glycerate + ADP + H+ in the cytosol. Glycerate kinase (EC 2.7.1.31), encoded by WP_006977870.1.
- Glyoxylate + H+ + NADH => Glycolate + NAD+ in the cytosol. Glycolate dehydrogenase (NAD) (EC 1.1.1.79), encoded by WP_006981950.1 or WP_006982533.1.
- Glyoxylate + H+ + NADPH => Glycolate + NADP+ in the cytosol. Glycolate dehydrogenase (NADP) (EC 1.1.1.79), encoded by WP_006981950.1.